Target: WDFY3
Organism: Homo sapiens
Evidence: text mining, prediction, high-throughput screens or automatic expansion of pathway diagrams; not curated as such by hand
Identifier: Q8IZQ1
Protein name: WD repeat and FYVE domain-containing protein 3

Text-mined or predicted regulation:
- AR (Androgen receptor) regulates transcription of WDFY3 [HTRIdb, ReMap, DoRothEA confidence D; PMID 20610535]
- Transcription factors without a cited paper, each regulates transcription of WDFY3: CEBPA [HOCOMOCO, PAZAR, DoRothEA confidence C]; CEBPG, EOMES, MAFK [ReMap, DoRothEA confidence D]; CTCF, E2F1, EGR1, FOS, GATA3, MITF, SPI1, STAT1, TAL1, TFAP2C [PAZAR, DoRothEA confidence D]; FOXA1, GATA2, SOX2 [PAZAR, ReMap, DoRothEA confidence B]; HNF4A [JASPAR, PAZAR, DoRothEA confidence C]; MAFB [JASPAR, ReMap, DoRothEA confidence C]